Photosynthesis > photophosphorylation > photosystem I > PS-I complex > component PsaN
Carpinus fangiana, MapMan bin assignment (PLAZA 5.0)

Identifier: 1.1.4.2.14
Parent bin: Photosynthesis > photophosphorylation > photosystem I > PS-I complex

Genes assigned to this bin (1):
- Cfa002897
